MapMan bin: Amino acid metabolism > degradation > gamma-aminobutyrate (GABA) > gamma-hydroxybutyrate formation > bifunctional gamma-hydroxybutyrate dehydrogenase and glyoxylate reductase
Species: Saccharum spontaneum
Database: MapMan bin assignment (PLAZA 5.0)
Identifier: 4.2.2.3.1
Parent bin: Amino acid metabolism > degradation > gamma-aminobutyrate (GABA) > gamma-hydroxybutyrate formation

Genes assigned to this bin (8):
- Sspon.04G0010990-1T
- Sspon.04G0010990-3C
- Sspon.03G0012810-1P
- Sspon.04G0010990-2B
- Sspon.03G0012810-1A
- Sspon.04G0025280-3D
- Sspon.04G0025280-2C
- Sspon.04G0010990-1A
